CTP biosynthesis via de novo pathway in Clarias magur

Class: Pyrimidine metabolism. Proteins placed by automatic annotation (unreviewed entries).

Sub-pathway: CTP from UDP
Step 2 of 2: CTP synthase (glutamine hydrolyzing) (EC 6.3.4.2). Genes: ctps1a (DAT39_001173, A0A8J4UWJ9)
  UTP + L-glutamine + ATP + H2O = CTP + L-glutamate + ADP + phosphate + 2 H(+) [RHEA:26426]
